# Pole4
Organism: Mus musculus (translated from human by orthology)
Identifier: Q9CQ36
Protein name: DNA polymerase epsilon subunit 4

Regulation collected from pathway and interaction resources:
1. Atm (Serine-protein kinase ATM) acts on Pole4 [SPIKE; PMID 17525332]
2. Binding partners, no direction known: Nfyb [HuRI, IntAct; PMID 25416956, 32296183]; Pole [HINT, HPRD, SPIKE; PMID 10801849, 33961781, 17145710]; Pole2 [HINT, HPRD, SPIKE; PMID 10801849, 33961781, 17145710]; Pole3 [HINT, HPRD, HuRI, IntAct, SPIKE; PMID 10801849, 33961781, 32296183, 17145710]